# Starch and sucrose metabolism - Streptomyces alboflavus
KEGG pathway salf00500
Organism: Streptomyces alboflavus (Prokaryotes > Bacteria > Actinomycetota > Streptomyces)
Derived from the reference map by orthology, which does not show that the pathway is active here.
Class: Metabolism > Carbohydrate metabolism

## Trehalose biosynthesis, D-glucose-1P => trehalose (module M00565, partly present)
(1) D-Glucose 1-phosphate => ADP-glucose. ATP + D-Glucose 1-phosphate <=> Diphosphate + ADP-glucose (R00948, EC 2.7.7.27). Catalysed by glucose-1-phosphate adenylyltransferase: glgC (SMD44_07638).
(2) ADP-glucose => Amylose. Reaction R02421. No gene is listed for this step.
(3) Amylose <=> Starch (R02110, EC 2.4.1.18). Catalysed by 1,4-alpha-glucan branching enzyme: SMD44_06023.
(4) Starch => Maltodextrin. Starch + n H2O <=> (n+1) Maltodextrin (R11261, EC 3.2.1.68). Catalysed by isoamylase: SMD44_06048, treX (SMD44_06704), treX (SMD44_08159).
(5) Maltodextrin <=> 1-alpha-D-[(1->4)-alpha-D-Glucosyl](n-1)-alpha-D-glucopyranoside. Reaction R01824. No gene is listed for this step.
(6) 1-alpha-D-[(1->4)-alpha-D-Glucosyl](n-1)-alpha-D-glucopyranoside => alpha,alpha-Trehalose. 1-alpha-D-[(1->4)-alpha-D-Glucosyl](n-1)-alpha-D-glucopyranoside + H2O <=> alpha,alpha-Trehalose + Maltodextrin (R11256, EC 3.2.1.141). Catalysed by maltooligosyltrehalose trehalohydrolase: treZ (SMD44_06694).

## Further reactions
  D-Glucose 1-phosphate => UDP-glucose. UTP + D-Glucose 1-phosphate <=> Diphosphate + UDP-glucose (R00289, EC 2.7.7.9). Catalysed by UTP--glucose-1-phosphate uridylyltransferase: SMD44_03555.
  Starch => D-Glucose 1-phosphate. Starch + Orthophosphate <=> Amylose + D-Glucose 1-phosphate (R02111, EC 2.4.1.1). Catalysed by glycogen phosphorylase: SMD44_06032; 4-alpha-glucanotransferase: malQ (SMD44_02969).
  D-Glucose 1-phosphate => CDP-glucose. CTP + D-Glucose 1-phosphate <=> Diphosphate + CDP-glucose (R00956, EC 2.7.7.33). Catalysed by glucose-1-phosphate cytidylyltransferase: rfbF (SMD44_08055).
  D-Glucose => D-Glucose 6-phosphate. ATP + D-Glucose <=> ADP + D-Glucose 6-phosphate (R00299, EC 2.7.1.2). Catalysed by glucokinase: glk (SMD44_01017), glk (SMD44_02333), glk (SMD44_03867), glk (SMD44_06897).
  D-Glucose 6-phosphate <=> D-Fructose 6-phosphate (R00771, EC 5.3.1.9). Catalysed by glucose-6-phosphate isomerase: SMD44_02095.
  UDP-glucose + D-Glucose 6-phosphate => alpha,alpha'-Trehalose 6-phosphate. UDP-glucose + alpha-D-Glucose 6-phosphate <=> UDP + alpha,alpha'-Trehalose 6-phosphate (R02737, EC 2.4.1.15). Catalysed by trehalose 6-phosphate synthase: otsA (SMD44_03862).
  alpha,alpha'-Trehalose 6-phosphate => alpha,alpha-Trehalose. alpha,alpha'-Trehalose 6-phosphate + H2O <=> alpha,alpha-Trehalose + Orthophosphate (R02778, EC 3.1.3.12). Catalysed by trehalose 6-phosphate phosphatase: otsB (SMD44_03863).
  alpha,alpha-Trehalose => alpha,alpha'-Trehalose 6-phosphate. alpha,alpha-Trehalose + Protein N(pi)-phospho-L-histidine <=> alpha,alpha'-Trehalose 6-phosphate + Protein histidine (R02780, EC 2.7.1.201). Catalysed by sugar PTS system EIIA component: SMD44_01403.
  D-Glucose 1-phosphate + ADP-glucose => alpha-Maltose 1-phosphate. ADP-glucose + D-Glucose 1-phosphate <=> ADP + alpha-Maltose 1-phosphate (R11530, EC 2.4.1.342). Catalysed by alpha-maltose-1-phosphate synthase: glgA (SMD44_07637).
  alpha-Maltose 1-phosphate => Amylose. alpha-Maltose 1-phosphate + Amylose(n) <=> Orthophosphate + Amylose(n+2) (R09994, EC 2.4.99.16). Catalysed by starch synthase (maltosyl-transferring): glgE (SMD44_06026).
  Cellobiose => D-Glucose. Cellobiose + H2O <=> 2 D-Glucose (R00306, EC 3.2.1.21). Catalysed by beta-glucosidase: bglX (SMD44_07561); beta-glucosidase: bglB (SMD44_00573), SMD44_02818, bglB (SMD44_03098).
  6-Phospho-beta-D-glucosyl-(1,4)-D-glucose => D-Glucose 6-phosphate + D-Glucose. 6-Phospho-beta-D-glucosyl-(1,4)-D-glucose + H2O <=> D-Glucose + D-Glucose 6-phosphate (R00839, EC 3.2.1.86). Catalysed by 6-phospho-beta-glucosidase: SMD44_02977, SMD44_07204.
  Cellulose => Cellodextrin. Cellulose + H2O <=> Cellulose + Cellodextrin (R11307, EC 3.2.1.4). Catalysed by endoglucanase: SMD44_00718, SMD44_02163, SMD44_03152, SMD44_05961.
  Cellodextrin => Cellobiose + D-Glucose. Cellodextrin + (n-2) H2O <=> (n-2) D-Glucose + Cellobiose (R02887, EC 3.2.1.21). Catalysed by beta-glucosidase: bglX; beta-glucosidase: bglB, SMD44_02818.
  Cellodextrin <=> Cellobiose (R11308, EC 3.2.1.4). Catalysed by endoglucanase: SMD44_00718, SMD44_02163, SMD44_03152, SMD44_05961.
  Starch <=> Dextrin + Maltose (R02112, EC 3.2.1.1). Catalysed by alpha-amylase: SMD44_01121; maltose alpha-D-glucosyltransferase / alpha-amylase: treS (SMD44_06025).
  Maltose => D-Glucose. Maltose + H2O <=> 2 D-Glucose (R00028, EC 3.2.1.20). Catalysed by alpha-glucosidase: SMD44_01123, SMD44_01407, SMD44_02449, SMD44_07899.
  Maltose <=> alpha,alpha-Trehalose (R01557, EC 5.4.99.16). Catalysed by maltose alpha-D-glucosyltransferase / alpha-amylase: treS.
  Maltose => Maltose 6'-phosphate. Protein N(pi)-phospho-L-histidine + Maltose <=> Protein histidine + Maltose 6'-phosphate (R04111, EC 2.7.1.208). Catalysed by sugar PTS system EIIA component: SMD44_01403.
  Maltose => D-Glucose + Amylose. Amylose + n D-Glucose <=> n Maltose (R05196, EC 2.4.1.25). Catalysed by 4-alpha-glucanotransferase: malQ.
  Maltose => alpha-Maltose 1-phosphate. ATP + Maltose <=> ADP + alpha-Maltose 1-phosphate (R09945, EC 2.7.1.175). Catalysed by maltokinase: SMD44_06024.
  Maltodextrin => Maltose. Maltodextrin + H2O <=> Maltose (R11262, EC 3.2.1.1). Catalysed by alpha-amylase: SMD44_01121; maltose alpha-D-glucosyltransferase / alpha-amylase: treS.
  Sucrose => D-Glucose + D-Fructose. Sucrose + H2O <=> D-Fructose + D-Glucose (R00801, EC 3.2.1.20). Catalysed by alpha-glucosidase: SMD44_01123, SMD44_01407, SMD44_02449, SMD44_07899.
  D-Fructose => D-Fructose 6-phosphate. ATP + D-Fructose <=> ADP + D-Fructose 6-phosphate (R00760, EC 2.7.1.4). Catalysed by fructokinase: SMD44_02111.
  beta-D-Glucoside => D-Glucose. beta-D-Glucoside + H2O <=> D-Glucose + ROH (R03527, EC 3.2.1.21). Catalysed by beta-glucosidase: bglX; beta-glucosidase: bglB, SMD44_02818.

## Compounds on the reference map, across all species
UDP-glucose; D-Glucose; D-Fructose 6-phosphate; Sucrose; D-Glucose 6-phosphate; D-Fructose; D-Glucose 1-phosphate; Cellobiose; Maltose; Isomaltose; Starch; Dextran; GDP-glucose; ADP-glucose; CDP-glucose; beta-D-Glucose 1-phosphate; alpha,alpha'-Trehalose 6-phosphate; Amylose; Dextrin; Cellulose; beta-D-Glucoside; 1,3-beta-D-Glucan; Cyclomaltodextrin; alpha,alpha-Trehalose; alpha-D-Glucose 1,6-bisphosphate; Levanbiose; Cellodextrin; Maltodextrin; Sucrose 6'-phosphate; Maltose 6'-phosphate; (2,1-beta-D-Fructosyl)n; 6-Phospho-beta-D-glucosyl-(1,4)-D-glucose; 3-Ketosucrose; Levan; 1-alpha-D-[(1->4)-alpha-D-Glucosyl](n-1)-alpha-D-glucopyranoside; Sucrose 6-phosphate; alpha-Maltose 1-phosphate

## Related pathways
  Glycolysis / Gluconeogenesis; Mycolic acid biosynthesis; Amino sugar and nucleotide sugar metabolism
